Carbohydrate-active enzymes of one genome, by CAZy family (locus or protein name [GenBank protein]).
Glycoside Hydrolases (GH) in 16 proteins; GlycosylTransferases (GT) in 68 proteins; Carbohydrate Esterases (CE) in 4 proteins; Carbohydrate-Binding Modules (CBM) in 3 proteins

GH8 (1): kuste3391 (BcsC) [CAJ74153.1]
GH13 (3): kuste3058 (TreY) [CAJ73814.1]; kuste3066 [CAJ73822.1]; kuste3067 [CAJ73823.1]
GH15 (2): kustd2168 (cgA) [CAJ72913.1]; kustc0939 [CAJ71684.1]
GH39 (1): kustc0420 [CAJ71165.1]
GH57 (2): kuste3061 [CAJ73817.1]; kustc1177 [CAJ71922.1]
GH65 (1): kuste4587 (trePP) [CAJ75349.1]
GH77 (1): kuste3059 (MalQ) [CAJ73815.1]
GH102 (1): kusta0010 (MltA) [CAJ70755.1]
GHnc (1): kustc0955 (fragment) [CAJ71700.1]
GT2 (23): kuste2555 [CAJ73303.1]; kuste2556 [CAJ73304.1]; kuste2601 [CAJ73349.1]; kuste2607 (CpsJ) [CAJ73355.1]; kuste3102 [CAJ73859.1]; kuste3103 [CAJ73860.1]; kuste3155 [CAJ73912.1]; kuste3162 [CAJ73920.1]; kuste3217 [CAJ73976.1]; kuste3247 [CAJ74006.1]; kuste3335 (Alg5) [CAJ74096.1]; kuste3388 (BcsA) [CAJ74150.1]; kuste3652 (dpm) [CAJ74415.1]; kuste4113 [CAJ74875.1]; kuste4223 [CAJ74985.1]; kuste4224 [CAJ74986.1]; kustd1346 [CAJ72091.1]; kustd1747 (WaaE) [CAJ72492.1]; kustc0529 (SpsQ) [CAJ71274.1]; kustc0658 [CAJ71403.1]; kustb0122 [CAJ70867.1]; kustb0164 [CAJ70909.1]; kusta0058 (RfaE) [CAJ70803.1]
GT2+GT2 (1): kustc0259 [CAJ71004.1]
GT2+GT4 (1): kustd1564 [CAJ72309.1]
GT4 (20): kuste2560 (CotS) [CAJ73308.1]; kuste2561 [CAJ73309.1]; kuste2565 (CapM) [CAJ73313.1]; kuste2609 [CAJ73357.1]; kuste3107 [CAJ73864.1]; kuste3232 [CAJ73991.1]; kuste3236 (CapM) [CAJ73995.1]; kuste3243 [CAJ74002.1]; kuste3245 (MtfB) [CAJ74004.1]; kuste3246 [CAJ74005.1]; kuste3586 (RfaG) [CAJ74349.1]; kuste4222 [CAJ74984.1]; kustd1563 [CAJ72308.1]; kustc0632 [CAJ71377.1]; kustc0645 (MtfB) [CAJ71390.1]; kustb0113+kustb0112 [CAJ70857.1]; kustb0121 [CAJ70866.1]; kustb0124 [CAJ70869.1]; kustb0129 [CAJ70874.1]; kustb0132 [CAJ70877.1]
GT5 (1): kuste2463 (GlgA) [CAJ73210.1]
GT9 (6): kuste2720 (RfaC) [CAJ73470.1]; kuste2843 (rfaF/waaF) [CAJ73595.1]; kuste3564 (RfaC) [CAJ74327.1]; kuste3923 [CAJ74686.1]; kustd1636 (RfaF) [CAJ72381.1]; kustb0203 (RfaF) [CAJ70948.1]
GT19 (1): kuste4276 (LpxB) [CAJ75038.1]
GT21 (1): kustd1997 [CAJ72742.1]
GT28 (1): kuste2383 (MurG) [CAJ73129.1]
GT30 (1): kustb0171 (KdtA) [CAJ70916.1]
GT35 (3): kuste2698 (GlgP) [CAJ73447.1]; kuste4274 (GlgP) [CAJ75036.1]; kuste4312 (GlgP) (fragment) [CAJ75074.1]
GT81 (3): kustc0698 [CAJ71443.1]; kustc0699 [CAJ71444.1]; kustc1218 [CAJ71963.1]
GT83 (3): kuste2276 [CAJ73021.1]; kuste2285 [CAJ73030.1]; kuste3156 [CAJ73913.1]
GT119 (1): kuste2381 (FtsW) [CAJ73127.1]
GTnc (1): kuste4221 [CAJ74983.1]
CE4 (2): kuste2602 (NodB) [CAJ73350.1]; kuste3240 [CAJ73999.1]
CE11 (1): kusta0035 (LpxC) [CAJ70780.1]
CE14 (1): kustc1222 [CAJ71967.1]
CBM48+GH13 (3): kuste3062 (TreZ) [CAJ73818.1]; kuste3063 (GlgB) [CAJ73819.1]; kuste4286 [CAJ75048.1]

Name of this entry: Candidatus Kuenenia stuttgartiensis.